Prostaglandin biosynthesis in Pteropus vampyrus

Class: Lipid metabolism. Proteins placed by automatic annotation (unreviewed entries).

Member: prostaglandin-E synthase (EC 5.3.99.3). Genes: PTGES3 (A0A6P3R271)
  prostaglandin H2 = prostaglandin E2 [RHEA:12893]
Member: prostaglandin-E synthase (EC 5.3.99.3). Genes: PTGES2 (A0A6P3QSN2)
  prostaglandin H2 = prostaglandin E2 [RHEA:12893]
  prostaglandin H2 = (12S)-hydroxy-(5Z,8E,10E)-heptadecatrienoate + malonaldehyde [RHEA:48644]
Member: prostaglandin-endoperoxide synthase (EC 1.14.99.1). Genes: PTGS2 (A0A6P3QCV1)
  (9Z,12Z)-octadecadienoate + AH2 + O2 = (9R)-hydroxy-(10E,12Z)-octadecadienoate + A + H2O [RHEA:75447]
  (5Z,8Z,11Z,14Z)-eicosatetraenoate + AH2 + 2 O2 = prostaglandin H2 + A + H2O [RHEA:23728]
  (9Z,12Z)-octadecadienoate + AH2 + O2 = (9S)-hydroxy-(10E,12Z)-octadecadienoate + A + H2O [RHEA:75459]
  (9Z,12Z)-octadecadienoate + AH2 + O2 = (13S)-hydroxy-(9Z,11E)-octadecadienoate + A + H2O [RHEA:75451]
  (9Z,12Z)-octadecadienoate + AH2 + O2 = (13R)-hydroxy-(9Z,11E)-octadecadienoate + A + H2O [RHEA:75455]
  (5Z,8Z,11Z,14Z)-eicosatetraenoate + 2 O2 = prostaglandin G2 [RHEA:42596]
  prostaglandin G2 + AH2 = prostaglandin H2 + A + H2O [RHEA:42600]
  prostaglandin G3 + AH2 = prostaglandin H3 + A + H2O [RHEA:50448]
  2-(5Z,8Z,11Z,14Z)-eicosatetraenoyl-sn-glycero-3-phosphocholine + AH2 + O2 = 2-[(15S)-hydroxy-(5Z,8Z,11Z,13E)-eicosatetraenoyl]-sn-glycero-3-phosphocholine + A + H2O [RHEA:53684]
  (5S)-hydroxy-(6E,8Z,11Z,14Z)-eicosatetraenoate + AH2 + O2 = (5S,15R)-dihydroxy-(6E,8Z,11Z,13E)-eicosatetraenoate + A + H2O [RHEA:48812]
  (5Z,8Z,11Z,14Z)-eicosatetraenoate + AH2 + O2 = (11R)-hydroxy-(5Z,8Z,12E,14Z)-eicosatetraenoate + A + H2O [RHEA:50852]
  (5S)-hydroxy-(6E,8Z,11Z,14Z)-eicosatetraenoate + AH2 + O2 = (5S,11R)-dihydroxy-(6E,8Z,12E,14Z)-eicosatetraenoate + A + H2O [RHEA:48804]
  (5Z,8Z,11Z,14Z,17Z)-eicosapentaenoate + AH2 + O2 = (15S)-hydroxy-(5Z,8Z,11Z,13E,17Z)-eicosapentaenoate + A + H2O [RHEA:50196]
  (5Z,8Z,11Z,14Z)-eicosatetraenoate + AH2 + O2 = (15R)-hydroxy-(5Z,8Z,11Z,13E)-eicosatetraenoate + A + H2O [RHEA:50856]
  2-(5Z,8Z,11Z,14Z)-eicosatetraenoyl-sn-glycero-3-phosphocholine + AH2 + O2 = 2-[(15R)-hydroxy-(5Z,8Z,11Z,13E)-eicosatetraenoyl]-sn-glycero-3-phosphocholine + A + H2O [RHEA:53680]
  (5Z,8Z,11Z,14Z)-eicosatetraenoate + O2 = (15R)-hydroperoxy-(5Z,8Z,11Z,13E)-eicosatetraenoate [RHEA:42284]
  (5Z,8Z,11Z,14Z,17Z)-eicosapentaenoate + 2 O2 = prostaglandin G3 [RHEA:50444]
  2-(prostaglandin G2)-sn-glycero-3-phosphoethanolamine + AH2 = 2-(prostaglandin H2)-sn-glycero-3-phosphoethanolamine + A + H2O [RHEA:54208]
  2-(prostaglandin G2)-sn-glycero-3-phosphocholine + AH2 = 2-(prostaglandin H2)-sn-glycero-3-phosphocholine + A + H2O [RHEA:54216]
  (4Z,7Z,10Z,13Z,16Z,19Z)-docosahexaenoate + AH2 + O2 = 17R-hydroxy-(4Z,7Z,10Z,13Z,15E,19Z)-docosahexaenoate + A + H2O [RHEA:48816]
  (5Z,8Z,11Z,14Z,17Z)-eicosapentaenoate + AH2 + O2 = (15R)-hydroxy-(5Z,8Z,11Z,13E,17Z)-eicosapentaenoate + A + H2O [RHEA:48840]
  prostaglandin G1 + AH2 = prostaglandin H1 + A + H2O [RHEA:50432]
  (15S)-hydroperoxy-(5Z,8Z,11Z,13E)-eicosatetraenoate + AH2 = (15S)-hydroxy-(5Z,8Z,11Z,13E)-eicosatetraenoate + A + H2O [RHEA:48856]
  2-(5Z,8Z,11Z,14Z)-eicosatetraenoyl-sn-glycero-3-phosphocholine + 2 O2 = 2-(prostaglandin G2)-sn-glycero-3-phosphocholine [RHEA:54212]
  2-(5Z,8Z,11Z,14Z-eicosatetraenoyl)-glycerol + 2 O2 = 2-glyceryl-prostaglandin G2 [RHEA:45288]
  (9Z,12Z)-octadecadienoate + AH2 + O2 = 9-hydroxy-(10E,12Z)-octadecadienoate + A + H2O [RHEA:50864]
  2-glyceryl-prostaglandin G2 + AH2 = 2-glyceryl-prostaglandin H2 + A + H2O [RHEA:45292]
  (5Z,8Z,11Z,14Z)-eicosatetraenoate + O2 = 11R-hydroperoxy-(5Z,8Z,12E,14Z)-eicosatetraenoate [RHEA:42280]
  (8Z,11Z,14Z)-eicosatrienoate + 2 O2 = prostaglandin G1 [RHEA:50424]
  (9Z,12Z)-octadecadienoate + AH2 + O2 = 13-hydroxy-(9Z,11E)-octadecadienoate + A + H2O [RHEA:50860]
  (4Z,7Z,10Z,13Z,16Z,19Z)-docosahexaenoate + AH2 + O2 = 13-hydroxy-(4Z,7Z,10Z,14E,16Z,19Z)-docosahexaenoate + A + H2O [RHEA:48820]
  (5Z,8Z,11Z,14Z,17Z)-eicosapentaenoate + AH2 + O2 = (18R)-hydroxy-(5Z,8Z,11Z,14Z,16E)-eicosapentaenoate + A + H2O [RHEA:48836]
  (7Z,10Z,13Z,16Z,19Z)-docosapentaenoate + AH2 + O2 = 13R-hydroxy-(7Z,10Z,14E,16Z,19Z)-docosapentaenoate + A + H2O [RHEA:48852]
  (5Z,8Z,11Z,14Z,17Z)-eicosapentaenoate + AH2 + O2 = (11R)-hydroxy-(5Z,8Z,12E,14Z,17Z)-eicosapentaenoate + A + H2O [RHEA:50848]
  2-(5Z,8Z,11Z,14Z)-eicosatetraenoyl-sn-glycero-3-phosphoethanolamine + 2 O2 = 2-(prostaglandin G2)-sn-glycero-3-phosphoethanolamine [RHEA:54204]
  2-(5Z,8Z,11Z,14Z)-eicosatetraenoyl-sn-glycero-3-phosphocholine + AH2 + O2 = 2-[(11R)-hydroxy-(5Z,8Z,12E,14Z)-eicosatetraenoyl]-sn-glycero-3-phosphocholine + A + H2O [RHEA:53676]
  (5S)-hydroxy-(6E,8Z,11Z,14Z)-eicosatetraenoate + AH2 + O2 = (5S,15S)-dihydroxy-(6E,8Z,11Z,13E)-eicosatetraenoate + A + H2O [RHEA:48808]
  (5Z,8Z,11Z,14Z,17Z)-eicosapentaenoate + AH2 + O2 = (18S)-hydroxy-(5Z,8Z,11Z,14Z,16E)-eicosapentaenoate + A + H2O [RHEA:50200]
Member: prostaglandin-endoperoxide synthase (EC 1.14.99.1). Genes: PTGS1 (A0A6P3QK79)
  (9Z,12Z)-octadecadienoate + AH2 + O2 = (9S)-hydroxy-(10E,12Z)-octadecadienoate + A + H2O [RHEA:75459]
  (9Z,12Z)-octadecadienoate + AH2 + O2 = (9R)-hydroxy-(10E,12Z)-octadecadienoate + A + H2O [RHEA:75447]
  (9Z,12Z)-octadecadienoate + AH2 + O2 = (13S)-hydroxy-(9Z,11E)-octadecadienoate + A + H2O [RHEA:75451]
  (9Z,12Z)-octadecadienoate + AH2 + O2 = (13R)-hydroxy-(9Z,11E)-octadecadienoate + A + H2O [RHEA:75455]
  (5Z,8Z,11Z,14Z)-eicosatetraenoate + AH2 + 2 O2 = prostaglandin H2 + A + H2O [RHEA:23728]
  prostaglandin G2 + AH2 = prostaglandin H2 + A + H2O [RHEA:42600]
  (5Z,8Z,11Z,14Z)-eicosatetraenoate + 2 O2 = prostaglandin G2 [RHEA:42596]
